One subsystem of EMBL GEMs Marinobacterium litorale DSM 23545, a genome-scale metabolic model of Marinobacterium litorale DSM 23545: 11 reactions and 12 genes.
The model file names no subsystems; reactions are grouped by the subsystem or pathway that their identifiers have in BiGG, VMH, KEGG or MetaCyc, so a group may be only a fragment of its pathway.

1. 4 hydroxybenzoate NADPHoxygen oxidoreductase  3 hydroxylating, EC 1.14.13.33
   4-Hydroxybenzoate + H+ + Nicotinamide adenine dinucleotide phosphate - reduced + O2 => H2O + Nicotinamide adenine dinucleotide phosphate + 3,4-Dihydroxybenzoate  (cytosol)
   Genes: WP_027852357.1

2. Benzoate 1,2-dioxygenase, EC 1.14.12.10
   H+ + Nicotinamide adenine dinucleotide - reduced + O2 + Benzoate => Nicotinamide adenine dinucleotide + Cis-1,2-Dihydroxycyclohexa-3,5-diene-1-carboxylate  (cytosol)
   Genes: (WP_027852417.1 and WP_027852418.1) or (WP_027852416.1 and WP_027852417.1 and WP_027852418.1) or (WP_027852417.1 and WP_027853256.1 and WP_027855054.1)

3. 1,2-dihydrodihydroxybenzoate dehydrogenase, EC 1.3.1.25
   Nicotinamide adenine dinucleotide + Cis-1,2-Dihydroxycyclohexa-3,5-diene-1-carboxylate => CO2 + Nicotinamide adenine dinucleotide - reduced + Catechol  (cytosol)
   Genes: WP_027852419.1

4. Feruloyl coenzyme A synthetase  AMP forming, EC 6.2.1.12
   ATP + Coenzyme A + 3,4-Dihydroxy-trans-cinnamate => AMP + Diphosphate + Caffeoyl-CoA  (cytosol)
   Genes: WP_027855478.1

5. Enoyl CoA hydratasealdolase
   H2O + Caffeoyl-CoA => Acetyl-CoA + 3,4-dihydroxybenzaldehyde  (cytosol)

6. VNDH 3
   H2O + Nicotinamide adenine dinucleotide + 3,4-dihydroxybenzaldehyde => 2 H+ + Nicotinamide adenine dinucleotide - reduced + 3,4-Dihydroxybenzoate  (cytosol)
   Genes: WP_027854903.1

7. Dehydroshikimate dehydratase, EC 4.2.1.118
   3-Dehydroshikimate => H2O + 3,4-Dihydroxybenzoate  (cytosol)
   Genes: WP_027854138.1

8. Feruloyl coenzyme A synthetase  AMP forming, EC 6.2.1.34
   ATP + Coenzyme A + Ferulate => AMP + Diphosphate + Feruloyl-CoA  (cytosol)
   Genes: WP_027855478.1

9. Enoyl coa hydratasealdolase, EC 4.1.2.41
   H2O + Feruloyl-CoA => Acetyl-CoA + Vanillin  (cytosol)

10. VanillinNAD oxidoreductase, EC 1.2.1.67
   H2O + Nicotinamide adenine dinucleotide + Vanillin => 2 H+ + Nicotinamide adenine dinucleotide - reduced + Vanillate  (cytosol)
   Genes: WP_027854903.1

11. Vanillateoxygen oxidoreductase  demethylating, EC 1.14.13.82
   H+ + Nicotinamide adenine dinucleotide - reduced + O2 + Vanillate => Formaldehyde + H2O + Nicotinamide adenine dinucleotide + 3,4-Dihydroxybenzoate  (cytosol)
   Genes: WP_027855076.1 and WP_027855077.1

Subsystem: Aromatic Compounds Degradation, B Ketoadipate pathway